# Protein homeostasis > autophagy > phagophore expansion > membrane shuttling > ATG9-2-18 membrane-recruiting complex > component ATG9

Organism: Tarenaya hassleriana
Source: MapMan bin assignment (PLAZA 5.0)

Genes assigned to this bin (2):
- THA.LOC104826212
- THA.LOC104800875

Identifier: 19.3.3.5.1.1
Parent bin: Protein homeostasis > autophagy > phagophore expansion > membrane shuttling > ATG9-2-18 membrane-recruiting complex
